Glycine, serine and threonine metabolism in Bacillus vietnamensis NBRC 101237
Subsystem of EMBL GEMs Bacillus vietnamensis NBRC 101237, a genome-scale metabolic model of Bacillus vietnamensis NBRC 101237. It holds 3 reactions and 7 genes.
The model file names no subsystems; reactions are grouped by the subsystem or pathway that their identifiers have in BiGG, VMH, KEGG or MetaCyc, so a group may be only a fragment of its pathway.

reaction | equation | compartment | EC | gene rule | PMID
Betaine-aldehyde dehydrogenase | Betaine aldehyde + H2O + NAD+ => Glycine betaine + 2 H+ + NADH | cytosol | 1.2.1.8 | WP_061810008.1 | -
Glycine-cleavage complex | Glycine + H+ + Lipoylprotein => CO2 + S Aminomethyldihydrolipoylprotein | cytosol | 1.4.4.2 | WP_061809664.1 and WP_061809665.1 | -
2-Oxobutanoate dehydrogenase, cytosolic | 2-Oxobutanoate + CoA + NAD+ => CO2 + NADH + Propanoyl-CoA | cytosol | - | BN987_RS21155 and WP_061810014.1 and WP_061810015.1 and WP_061810037.1 | -

Genes: WP_061810008.1, WP_061809664.1, WP_061809665.1, BN987_RS21155, WP_061810014.1, WP_061810015.1, WP_061810037.1